Non-homologous end-joining - Rhizobium johnstonii
KEGG pathway rle03450
Organism: Rhizobium johnstonii (Prokaryotes > Bacteria > Alphaproteobacteria > Rhizobium)
Projected from a reference pathway through KEGG orthologs, so not all of it need apply to this organism.
Class: Genetic Information Processing > Replication and repair

[Genes]
* RL2141: conserved hypothetical exported protein [K10979]
* RL2142: conserved hypothetical protein [K10979]
* pRL110108: conserved hypothetical protein [K10979]
* pRL110107: conserved hypothetical exported protein [K10979]
* RL0832: putative DNA ligase [K01971; EC 6.5.1.1]
* pRL110115: putative DNA ligase [K01971; EC 6.5.1.1]
* pRL120212: putative DNA ligase [K01971; EC 6.5.1.1]
* pRL120229: putative DNA ligase family protein [K01971; EC 6.5.1.1]
